# 7 > 9 > 2 > 2

Organism: Solanum tuberosum
Source: MapMan bin assignment (Mercator4 v7, UniTato)

Genes assigned to this bin (2):
- Soltu.DM.03G005870
- Soltu.DM.02G028570

Identifier: 7.9.2.2
Parent bin: Coenzyme metabolism > NAD/NADP biosynthesis > Preiss-Handler salvage pathway
